4 hydroxyphenylacetate catabolism in Massilia putida 6NM 7T
Subsystem of EMBL GEMs Massilia putida 6NM 7T, a genome-scale metabolic model of Massilia putida 6NM 7T. It holds 7 reactions and 4 genes.
The model file names no subsystems; reactions are grouped by the subsystem or pathway that their identifiers have in BiGG, VMH, KEGG or MetaCyc, so a group may be only a fragment of its pathway.

1. 4 hydroxyphenylacetate 3 monooxygenase nadh (HPA3MO), EC 1.14.14.9
   H+ + NADH + O2 + 4-Hydroxyphenylacetate -> H2O + NAD+ + 3-4-Dihydroxyphenylacetate  (cytosol)
   Genes: WP_075794986.1 or WP_075795685.1 or (WP_075794986.1 and WP_075795685.1)

2. 3 4 dihydroxyphenylacetate 2 3 dioxygenase (DHPDO), EC 1.13.11.15
   O2 + 3-4-Dihydroxyphenylacetate -> H+ + 2-Hydroxy-5-carboxymethylmuconate-Semialdehyde  (cytosol)

3. 4 carboxy 2 hydroxymuconate 6 semialdehyde dehydrogenase (CMCMSAD), EC 1.2.1.60
   H2O + NAD+ + 2-Hydroxy-5-carboxymethylmuconate-Semialdehyde -> 2 H+ + NADH + 5-Carboxymethyl-2-hydroxymuconate  (cytosol)
   Genes: WP_075792202.1

4. 5 carboxymethyl 2 hydroxymuconate delta isomerase (CMHMI), EC 5.3.3.10
   5-Carboxymethyl-2-hydroxymuconate -> 5-Carboxy-2-oxohept-3-enedioate  (cytosol)

5. 5 carboxy 2 oxohept 3 enedioate decarboxylation (OPTCCL)
   H+ + 5-Carboxy-2-oxohept-3-enedioate -> CO2 + 2-Hydroxyhepta-2-4-dienedioate  (cytosol)
   Genes: WP_075795788.1

6. 2hh24dd hydratase (2HH24DDH)
   H2O + 2-Hydroxyhepta-2-4-dienedioate -> 4-Hydroxy-2-ketopimelate  (cytosol)

7. 4h2kpi Lyase (4H2KPILY), EC 4.1.2.52
   4-Hydroxy-2-ketopimelate -> Pyruvate + Succinic semialdehyde  (cytosol)